7-cyano-7-deazaguanine biosynthesis in Sulfitobacter brevis

Class: Purine metabolism. Proteins placed by automatic annotation (unreviewed entries).

Member: 6-carboxytetrahydropterin synthase (EC 4.1.2.50). Genes: SAMN04488523_102166 (A0A1I1ULG4)
  7,8-dihydroneopterin 3'-triphosphate + H2O = 6-carboxy-5,6,7,8-tetrahydropterin + triphosphate + acetaldehyde + 2 H(+) [RHEA:27966]
Member: 7-carboxy-7-deazaguanine synthase (EC 4.3.99.3). Genes: queE (SAMN04488523_102165, A0A1I1ULK2)
  6-carboxy-5,6,7,8-tetrahydropterin + H(+) = 7-carboxy-7-carbaguanine + NH4(+) [RHEA:27974]
Member: 7-cyano-7-deazaguanine synthase (EC 6.3.4.20). Genes: queC (SAMN04488523_102167, A0A1I1UM85)
  7-carboxy-7-carbaguanine + NH4(+) + 2 ATP = 7-cyano-7-carbaguanine + 2 AMP + 2 diphosphate + 2 H(+) [RHEA:27982]
